Organism: Mus musculus (translated from human by orthology)
Modification: phosphorylation

Substrates and sites (the sources may list a subunit or partner of the modifying enzyme):
- Ireb2: Ser158 [SIGNOR; PMID 18574241]
- Mapk6: Ser683 [SIGNOR; PMID 20236090]; Ser687 [SIGNOR; PMID 20236090]; Ser704 [SIGNOR; PMID 20236090]
- Sirt2: Ser332 [SIGNOR; PMID 17488717]; Ser368 [SIGNOR; PMID 17488717]
- Tp53: Ser312 [SIGNOR; PMID 10644693]
- Wee1: Ser123 [REACH, RLIMS-P, SIGNOR; PMID 23051732]; Ser139 [REACH, SIGNOR; PMID 23051732]

Enzyme: Cdc14a
Protein name: Dual specificity protein phosphatase CDC14A